GDP-L-fucose biosynthesis via de novo pathway in Porphyromonas gingivicanis

Class: Nucleotide-sugar biosynthesis. Proteins placed by automatic annotation (unreviewed entries).

Sub-pathway: GDP-L-fucose from GDP-alpha-D-mannose
Step 2 of 2: GDP-L-fucose synthase (EC 1.1.1.271). Genes: fcl (HQ36_03430, A0A0A2GC13)
  GDP-beta-L-fucose + NADP(+) = GDP-4-dehydro-alpha-D-rhamnose + NADPH + H(+) [RHEA:18885]
